One subsystem of 74940 (GEMsforTrophicLevels), a genome-scale metabolic model of Oncorhynchus tshawytscha: 11 reactions and 7 genes.

reaction | equation | compartment | EC | gene rule | PMID
Phenylalanine Transaminase, Mitochondrial | AKG + phenylalanine <=> glutamate + phenylpyruvate | mitochondria | 2.6.1.58 | LOC112218477 or LOC112249212 or LOC112263739 or got2a or LOC112252371 or tat | -
Formation of Phenyl-Lactate | NAD+ + Phenyllactate <=> H+ + NADH + phenylpyruvate | cytosol | 1.1.1.28 | - | -
Hydroxylation of 3- (3-Hydroxyphenyl)Propionate | H+ + NADPH + O2 + 3-(3-Hydroxy-Phenyl)Propionate => H2O + NADP+ + 3-(3-Hydroxy-Phenyl)Propionate Hydroxy Derivative | cytosol | 3.1.1.4 | - | 11375750
Glucuronidation of 3- (3-Hydroxyphenyl)Propionate Hydroxy Derivative | UDP-glucuronate + 3-(3-Hydroxy-Phenyl)Propionate Hydroxy Derivative => H+ + UDP + 3-(3-Hydroxy-Phenyl)Propionate Hydroxy Derivative Glucuronide | cytosol | - | - | 11375750
Phenylacetate Coenzyme A Ligase, Mitochondrial | ATP + CoA + phenylacetate => AMP + PPi + phenylacetyl-CoA | mitochondria | - | - | -
Glycine-N-Acetyltransferase | glycine + phenylacetyl-CoA <=> CoA + H+ + phenylacetylglycine | mitochondria | - | ENSOTSG00005008897 | 18854818, 21591676
succinyl-CoA:acetyl-CoA C-acyltransferase; | acetyl-CoA + succinyl-CoA <=> CoA + 3-Oxoadipyl-CoA | cytosol | 2.3.1.16, 2.3.1.174 | - | -
4-hydroxy-2-oxopentanoate hydro-lyase (2-oxopent-4-enoate-forming) | H2O + 2-Hydroxy-2,4-pentadienoate <=> 4-Hydroxy-2-oxopentanoate | cytosol | 4.2.1.80 | - | -
3-phenylpropanoate,NADH:oxygen oxidoreductase (2,3-hydroxylating) | H+ + NADH + O2 + Phenylpropanoate <=> NAD+ + cis-3-(Carboxy-ethyl)-3,5-cyclo-hexadiene-1,2-diol | cytosol | 1.14.12.19 | - | -
trans-cinnamate,NADH:oxygen oxidoreductase (2,3-hydroxylating) | H+ + NADH + O2 + trans-Cinnamate <=> NAD+ + cis-3-(3-Carboxyethenyl)-3,5-cyclohexadiene-1,2-diol | cytosol | 1.14.12.19 | - | -
phenylacetyl-CoA:oxygen oxidoreductase (1,2-epoxidizing) | H+ + NADPH + O2 + phenylacetyl-CoA <=> H2O + NADP+ + 2-(1,2-Epoxy-1,2-dihydrophenyl)acetyl-CoA | cytosol | 1.14.13.149 | - | -

Genes: LOC112218477, LOC112249212, LOC112263739, got2a, LOC112252371, tat, ENSOTSG00005008897

Subsystem: Phenylalanine metabolism